# Valine, leucine and isoleucine biosynthesis - Wolffia australiana
KEGG pathway wau00290
Organism: Wolffia australiana (Eukaryotes > Plants > Monocots > Alismatales)
The steps and any description are KEGG's general ones. This genome's genes are matched to them by orthology.
Only part of this genome's gene assignments is listed here.
Class: Metabolism > Amino acid metabolism

[Reactions]
* L-Threonine => 2-Oxobutanoate. L-Threonine <=> 2-Oxobutanoate + Ammonia (R00996, EC 4.3.1.19). Catalysed by threonine dehydratase: OMR1 (144708072).

[Modules complete in this genome]
* Isoleucine biosynthesis, threonine => 2-oxobutanoate => isoleucine (M00570)
